Pathway: Arginine and proline metabolism - Agromyces mangrovi Wang et al. 2018
KEGG pathway amav00330
Organism: Agromyces mangrovi Wang et al. 2018 (Prokaryotes > Bacteria > Actinomycetota > Agromyces)
Projected from a reference pathway through KEGG orthologs, so not all of it need apply to this organism.
Class: Metabolism > Amino acid metabolism

[Proline biosynthesis, glutamate => proline (module M00015, complete in this genome)]
Step 1: L-Glutamate => L-Glutamyl 5-phosphate. ATP + L-Glutamate <=> ADP + L-Glutamyl 5-phosphate (R00239, EC 2.7.2.11). Catalysed by glutamate 5-kinase: GCM10025877_33740.
Step 2: L-Glutamyl 5-phosphate => L-Glutamate 5-semialdehyde. L-Glutamate 5-semialdehyde + Orthophosphate + NADP+ <=> L-Glutamyl 5-phosphate + NADPH + H+ (R03313, EC 1.2.1.41). Catalysed by glutamate-5-semialdehyde dehydrogenase: proA (GCM10025877_33730).
Step 3: L-Glutamate 5-semialdehyde <=> (S)-1-Pyrroline-5-carboxylate. L-Glutamate 5-semialdehyde <=> (S)-1-Pyrroline-5-carboxylate + H2O (R03314). Non-enzymatic.
Step 4: (S)-1-Pyrroline-5-carboxylate <=> L-Proline. L-Proline + NADP+ <=> (S)-1-Pyrroline-5-carboxylate + NADPH + H+ (R01251, EC 1.5.1.2). Catalysed by pyrroline-5-carboxylate reductase: proC (GCM10025877_19410).

[Proline degradation, proline => glutamate (module M00970, complete in this genome)]
Step 1: L-Proline => (S)-1-Pyrroline-5-carboxylate. L-Proline + Quinone <=> (S)-1-Pyrroline-5-carboxylate + Hydroquinone (R01253, EC 1.5.5.2). Catalysed by RHH-type transcriptional regulator, proline utilization regulon repressor / proline dehydrogenase / delta 1-pyrroline-5-carboxylate dehydrogenase: GCM10025877_18020.
Step 2: (S)-1-Pyrroline-5-carboxylate <=> L-Glutamate 5-semialdehyde. L-Glutamate 5-semialdehyde <=> (S)-1-Pyrroline-5-carboxylate + H2O (R03314). Non-enzymatic.
Step 3: L-Glutamate 5-semialdehyde => L-Glutamate. L-Glutamate 5-semialdehyde + NADP+ + H2O <=> L-Glutamate + NADPH + H+ (R13148, EC 1.2.1.88). Catalysed by RHH-type transcriptional regulator, proline utilization regulon repressor / proline dehydrogenase / delta 1-pyrroline-5-carboxylate dehydrogenase: GCM10025877_18020.

[Proline metabolism (module M00972, partly present)]
Step 1: L-Ornithine <=> L-Glutamate 5-semialdehyde. L-Ornithine + 2-Oxoglutarate <=> L-Glutamate 5-semialdehyde + L-Glutamate (R00667, EC 2.6.1.13). Catalysed by ornithine--oxo-acid transaminase: rocD (GCM10025877_18090).
Step 2: L-Glutamate 5-semialdehyde <=> (S)-1-Pyrroline-5-carboxylate. L-Glutamate 5-semialdehyde <=> (S)-1-Pyrroline-5-carboxylate + H2O (R03314). Non-enzymatic.
Step 3: (S)-1-Pyrroline-5-carboxylate <=> L-Proline. L-Proline + NAD+ <=> (S)-1-Pyrroline-5-carboxylate + NADH + H+ (R01248, EC 1.5.1.2). Catalysed by pyrroline-5-carboxylate reductase: proC. Alternatively: Reaction R01251 (proC), as in step 4 of module M00015.
Step 4: L-Proline => (S)-1-Pyrroline-5-carboxylate. Reaction R01253 (GCM10025877_18020), as in step 1 of module M00970.

[Polyamine biosynthesis, arginine => ornithine => putrescine (module M00134, partly present)]
Step 1: L-Arginine => L-Ornithine. L-Arginine + H2O <=> L-Ornithine + Urea (R00551, EC 3.5.3.1). Catalysed by arginase: rocF (GCM10025877_28120). Alternatively: L-Arginine + 2 H2O <=> L-Ornithine + CO2 + 2 Ammonia (R13308, EC 3.5.3.27). Catalysed by arginine dihydrolase: GCM10025877_18080.
Step 2: L-Ornithine => Putrescine. Reaction R00670. No gene is listed for this step.

[Further reactions]
* N4-Acetylaminobutanal => 4-Acetamidobutanoate. N4-Acetylaminobutanal + NAD+ + H2O <=> 4-Acetamidobutanoate + NADH + H+ (R05050, EC 1.2.1.3). Catalysed by aldehyde dehydrogenase (NAD+): GCM10025877_29320.
* 4-Guanidinobutanamide => 4-Guanidinobutanoate. 4-Guanidinobutanamide + H2O <=> 4-Guanidinobutanoate + Ammonia (R03180, EC 3.5.1.4). Catalysed by amidase: GCM10025877_06270, GCM10025877_11160, GCM10025877_28040.
* Agmatine => N-Carbamoylputrescine. Agmatine + H2O <=> N-Carbamoylputrescine + Ammonia (R01416, EC 3.5.3.12). Catalysed by agmatine deiminase: GCM10025877_11170.
* 4-Aminobutyraldehyde => 4-Aminobutanoate. 4-Aminobutyraldehyde + NADP+ + H2O <=> 4-Aminobutanoate + NADPH + H+ (R01986, EC 1.2.1.3). Catalysed by aldehyde dehydrogenase (NAD+): GCM10025877_29320.
* 4-Aminobutyraldehyde => 4-Aminobutanoate. 4-Aminobutyraldehyde + NAD+ + H2O <=> 4-Aminobutanoate + NADH + H+ (R02549, EC 1.2.1.3). Catalysed by aldehyde dehydrogenase (NAD+): GCM10025877_29320.
* Putrescine => N-Acetylputrescine. Acetyl-CoA + Putrescine <=> CoA + N-Acetylputrescine (R01154, EC 2.3.1.57). Catalysed by diamine N-acetyltransferase: GCM10025877_07180.
* Creatinine <=> Creatine. Creatinine + H2O <=> Creatine (R01884, EC 3.5.2.10). Catalysed by creatinine amidohydrolase: GCM10025877_07500.
* L-Glutamate 5-semialdehyde => L-Glutamate. L-Glutamate 5-semialdehyde + NAD+ + H2O <=> L-Glutamate + NADH + H+ (R00245, EC 1.2.1.88). Catalysed by RHH-type transcriptional regulator, proline utilization regulon repressor / proline dehydrogenase / delta 1-pyrroline-5-carboxylate dehydrogenase: GCM10025877_18020.
* (S)-1-Pyrroline-5-carboxylate => L-Glutamate. (S)-1-Pyrroline-5-carboxylate + NAD+ + 2 H2O <=> L-Glutamate + NADH + H+ (R00707, EC 1.2.1.88). Catalysed by RHH-type transcriptional regulator, proline utilization regulon repressor / proline dehydrogenase / delta 1-pyrroline-5-carboxylate dehydrogenase: GCM10025877_18020.
* L-1-Pyrroline-3-hydroxy-5-carboxylate => Hydroxyproline. Hydroxyproline + NAD+ <=> L-1-Pyrroline-3-hydroxy-5-carboxylate + NADH + H+ (R03291, EC 1.5.1.2). Catalysed by pyrroline-5-carboxylate reductase: proC.
* L-1-Pyrroline-3-hydroxy-5-carboxylate => Hydroxyproline. Hydroxyproline + NADP+ <=> L-1-Pyrroline-3-hydroxy-5-carboxylate + NADPH + H+ (R03293, EC 1.5.1.2). Catalysed by pyrroline-5-carboxylate reductase: proC.
* L-4-Hydroxyglutamate semialdehyde => L-erythro-4-Hydroxyglutamate. L-erythro-4-Hydroxyglutamate + NADH + H+ <=> L-4-Hydroxyglutamate semialdehyde + NAD+ + H2O (R05051, EC 1.2.1.88). Catalysed by RHH-type transcriptional regulator, proline utilization regulon repressor / proline dehydrogenase / delta 1-pyrroline-5-carboxylate dehydrogenase: GCM10025877_18020.
* L-erythro-4-Hydroxyglutamate => (4R)-4-Hydroxy-2-oxoglutarate. L-erythro-4-Hydroxyglutamate + 2-Oxoglutarate <=> (4R)-4-Hydroxy-2-oxoglutarate + L-Glutamate (R05052, EC 2.6.1.1). Catalysed by aspartate aminotransferase: GCM10025877_20710; aspartate aminotransferase: GCM10025877_15220.
* L-1-Pyrroline-3-hydroxy-5-carboxylate => L-erythro-4-Hydroxyglutamate. L-1-Pyrroline-3-hydroxy-5-carboxylate + NAD+ + 2 H2O <=> L-erythro-4-Hydroxyglutamate + NADH + H+ (R04444, EC 1.2.1.88). Catalysed by RHH-type transcriptional regulator, proline utilization regulon repressor / proline dehydrogenase / delta 1-pyrroline-5-carboxylate dehydrogenase: GCM10025877_18020.
* L-1-Pyrroline-3-hydroxy-5-carboxylate => L-erythro-4-Hydroxyglutamate. L-1-Pyrroline-3-hydroxy-5-carboxylate + NADP+ + 2 H2O <=> L-erythro-4-Hydroxyglutamate + NADPH + H+ (R04445, EC 1.2.1.88). Catalysed by RHH-type transcriptional regulator, proline utilization regulon repressor / proline dehydrogenase / delta 1-pyrroline-5-carboxylate dehydrogenase: GCM10025877_18020.
* L-Proline <=> D-Proline (R01255, EC 5.1.1.4). Catalysed by proline racemase: GCM10025877_20140, GCM10025877_25010.
* L-Ornithine <=> L-Proline. L-Ornithine <=> L-Proline + Ammonia (R00671, EC 4.3.1.12). Catalysed by ornithine cyclodeaminase: GCM10025877_24060.
* Peptide => L-Proline. Peptide + H2O <=> L-Proline + Peptide (R00135, EC 3.4.11.5). Catalysed by proline iminopeptidase: pip (GCM10025877_09240).

[Modules complete in this genome]
* Proline biosynthesis, glutamate => proline (M00015)
* Proline degradation, proline => glutamate (M00970)
